Organism: Populus trichocarpa
Source: MapMan bin assignment (PLAZA 5.0)

Catalytic subunit alpha (3):
- LOC7497360 (SNF1-related protein kinase catalytic subunit alpha KIN10)
- LOC7461096 (SNF1-related protein kinase catalytic subunit alpha KIN10)
- LOC7480582 (SNF1-related protein kinase catalytic subunit alpha KIN10)

Regulatory subunit beta (7):
LOC18098225, LOC18105357, LOC7463306, LOC7463652, LOC7467971, LOC7482639, LOC7489302

Regulatory subunit gamma (4):
- LOC18107068 (SNF1-related protein kinase regulatory subunit gamma-1-like)
- LOC7454550 (SNF1-related protein kinase regulatory subunit gamma-1)
- LOC7454708 (SNF1-related protein kinase regulatory subunit gamma-1)
- LOC7456365 (SNF1-related protein kinase regulatory subunit gamma-1)

Regulatory subunit betagamma (5):
LOC18098699, LOC18101838, LOC7475962, LOC7481751, Potri.005G029900

MapMan bin: Protein modification > phosphorylation > CAMK protein kinase superfamily > SNF1-related SnRK1 kinase complex
Identifier: 18.4.5.1
Parent bin: Protein modification > phosphorylation > CAMK protein kinase superfamily
Child terms with annotated genes: Protein modification > phosphorylation > CAMK protein kinase superfamily > SNF1-related SnRK1 kinase complex > catalytic subunit alpha (3); Protein modification > phosphorylation > CAMK protein kinase superfamily > SNF1-related SnRK1 kinase complex > regulatory subunit beta (7); Protein modification > phosphorylation > CAMK protein kinase superfamily > SNF1-related SnRK1 kinase complex > regulatory subunit gamma (4); Protein modification > phosphorylation > CAMK protein kinase superfamily > SNF1-related SnRK1 kinase complex > regulatory subunit betagamma (5)
